Alternate Carbon Metabolism in Amphibacillus sediminis NBRC 103570
Subsystem of EMBL GEMs Amphibacillus sediminis NBRC 103570, a genome-scale metabolic model of Amphibacillus sediminis NBRC 103570. It holds 83 reactions and 79 genes.
The model file names no subsystems; reactions are grouped by the subsystem or pathway that their identifiers have in BiGG, VMH, KEGG or MetaCyc, so a group may be only a fragment of its pathway.

1. 2hh24dd hydratase
   H2O + 2-Hydroxyhepta-2-4-dienedioate => 2,4-Dihydroxyhept-2-enedioate  (cytosol)
   Genes: WP_067843442.1

2. 2,4-dihydroxyhept-2-ene-1,7-dioic acid aldolase, EC 4.1.2.52
   2,4-Dihydroxyhept-2-enedioate => Pyruvate + Succinic semialdehyde  (cytosol)

3. Arbutin 6-phosphate glucohydrolase, EC 3.2.1.86
   Arbutin 6-phosphate + H2O => D-Glucose 6-phosphate + Hydroquinone  (cytosol)
   Genes: WP_067839074.1 or WP_067842221.1

4. Phosphoglucomutase, EC 5.4.2.5
   D-Glucose 1-phosphate <=> D-Glucose 6-phosphate  (cytosol)
   Genes: WP_067842596.1

5. N-acetylmuramate 6-phosphate hydrolase, EC 4.2.1.126
   N-acetylmuramate 6-phosphate + H2O => N-Acetyl-D-glucosamine 6-phosphate + D-Lactate  (cytosol)
   Genes: WP_067841465.1

6. N-acetylglucosamine-6-phosphate deacetylase, EC 3.5.1.25
   N-Acetyl-D-glucosamine 6-phosphate + H2O => Acetate + D-Glucosamine 6-phosphate  (cytosol)
   Genes: WP_067839367.1 or WP_067841156.1

7. Glucosamine-6-phosphate deaminase, EC 3.5.99.6
   D-Glucosamine 6-phosphate + H2O => D-Fructose 6-phosphate + Ammonium  (cytosol)
   Genes: WP_067839370.1

8. D-fructose 6-phosphate phosphatase
   D-Fructose 6-phosphate + H2O => D-Fructose + Phosphate  (cytosol)
   Genes: WP_067840914.1

9. Hexokinase (D-fructose:ATP), EC 2.7.1.4
   ATP + D-Fructose => ADP + D-Fructose 6-phosphate + H+  (cytosol)
   Genes: WP_067838404.1 or WP_067841458.1

10. Mannitol-1-phosphate 5-dehydrogenase, EC 1.1.1.17
   D-Mannitol 1-phosphate + NAD+ <=> D-Fructose 6-phosphate + H+ + NADH  (cytosol)
   Genes: WP_067838028.1

11. Mannose-6-phosphate isomerase, EC 5.3.1.8
   D-Mannose 6-phosphate <=> D-Fructose 6-phosphate  (cytosol)
   Genes: WP_067839643.1 or WP_067843871.1

12. Xylose isomerase, EC 5.3.1.5
   D-Glucose <=> D-Fructose  (cytosol)
   Genes: WP_067837917.1

13. N-acetylmannosamine 6-phosphate epimerase, EC 5.1.3.9
   N-Acetyl-D-mannosamine 6-phosphate <=> N-Acetyl-D-glucosamine 6-phosphate  (cytosol)
   Genes: WP_067842034.1 or WP_067842892.1

14. N-Acetylneuraminate lyase, EC 4.1.3.3
   N-Acetylneuraminate => N-Acetyl-D-mannosamine + Pyruvate  (cytosol)

15. N-acetyl-D-mannosamine kinase, EC 2.7.1.60
   N-Acetyl-D-mannosamine + ATP => N-Acetyl-D-mannosamine 6-phosphate + ADP + H+  (cytosol)
   Genes: WP_067840320.1

16. Alcohol dehydrogenase (methanol), EC 1.1.1.244
   Methanol + NAD+ <=> Formaldehyde + H+ + NADH  (cytosol)

17. Alcohol dehydrogenase (glycerol), EC 1.1.1.72
   D-Glyceraldehyde + H+ + NADH <=> Glycerol + NAD+  (cytosol)
   Genes: WP_067840100.1

18. Glycerol dehydrogenase, EC 1.1.1.6
   Glycerol + NAD+ => Dihydroxyacetone + H+ + NADH  (cytosol)
   Genes: WP_067839680.1 or WP_067841418.1

19. Glycerol kinase, EC 2.7.1.30
   ATP + Glycerol => ADP + Glycerol 3-phosphate + H+  (cytosol)
   Genes: WP_067843291.1 or WP_083512045.1

20. Glycerol-3-phosphatase, EC 3.1.3.21
   Glycerol 3-phosphate + H2O => Glycerol + Phosphate  (cytosol)
   Genes: WP_067840914.1

21. Alcohol dehydrogenase (butanol), EC 1.1.1, 1.1.1.-
   NAD+ + Butanol <=> Butanal + H+ + NADH  (cytosol)
   Genes: WP_067840100.1

22. Allantoate amidohydrolase, EC 3.5.3.9
   Allantoate + 2 H+ + 2 H2O => CO2 + 2 Ammonium + (-)-Ureidoglycolate  (cytosol)
   Genes: WP_067840479.1

23. Altronate hydrolase, EC 4.2.1.7
   D-Altronate => 2-Dehydro-3-deoxy-D-gluconate + H2O  (cytosol)
   Genes: WP_067838297.1

24. 2-dehydro-3-deoxygluconokinase, EC 2.7.1.45
   2-Dehydro-3-deoxy-D-gluconate + ATP => 2-Dehydro-3-deoxy-D-gluconate 6-phosphate + ADP + H+  (cytosol)
   Genes: WP_067844068.1

25. L-fucose isomerase, EC 5.3.1.3
   D Arabinose <=> D-Ribulose  (cytosol)
   Genes: WP_067838364.1

26. L-arabinose isomerase, EC 5.3.1.4
   L-Arabinose <=> L-Ribulose  (cytosol)
   Genes: WP_067839447.1

27. L-ribulokinase (L-ribulose), EC 2.7.1.16
   ATP + L-Ribulose => ADP + H+ + L-Ribulose 5-phosphate  (cytosol)
   Genes: WP_067841864.1

28. L-ribulose-phosphate 4-epimerase, EC 5.1.3.4
   L-Ribulose 5-phosphate <=> D-Xylulose 5-phosphate  (cytosol)
   Genes: WP_067839450.1

29. Arginine deiminase, EC 3.5.3.6
   L-Arginine + H2O => L-Citrulline + Ammonium  (cytosol)
   Genes: WP_067840862.1

30. 6-phospho-beta-glucosidase
   H2O + 6pgg c => D-Glucose 6-phosphate + D-Glucose  (cytosol)
   Genes: WP_067839074.1

31. 3,5-cyclic-nucleotide phosphodiesterase
   H2O + Cyclic diguanosine monophosphate => H+ + 5-Phosphoguanylyl(3->5)guanosine  (cytosol)
   Genes: WP_067837624.1 or WP_067840364.1 or WP_067840889.1 or WP_067841989.1 or WP_067842144.1 or WP_067842776.1 or WP_067844104.1

32. Fatty acid oxidation (Butanoyl-CoA )
   Butanoyl-CoA + FAD + H2O + NAD+ => Acetoacetyl-CoA + FADH2 + H+ + NADH  (cytosol)

33. Beta-fructofuranosidase, EC 3.2.1.26
   H2O + Sucrose 6-phosphate => D-Fructose + D-Glucose 6-phosphate  (cytosol)
   Genes: WP_067838395.1

34. Fructose-1-phosphate kinase, EC 2.7.1.56
   ATP + D-Fructose 1-phosphate => ADP + D-Fructose 1,6-bisphosphate + H+  (cytosol)
   Genes: WP_067840633.1

35. A-galactosidase (melibiose), EC 3.2.1.22
   H2O + Melibiose => D-Galactose + D-Glucose  (cytosol)
   Genes: WP_067839593.1 or WP_067843719.1 or WP_067844093.1

36. Galactokinase, EC 2.7.1.6
   ATP + D-Galactose <=> ADP + Alpha-D-Galactose 1-phosphate + H+  (cytosol)
   Genes: WP_067842369.1

37. Gluconokinase, EC 2.7.1.12
   ATP + D-Gluconate => 6-Phospho-D-gluconate + ADP + H+  (cytosol)
   Genes: WP_067841700.1

38. Glucuronate isomerase (D-glucuronate), EC 5.3.1.12
   D-Glucuronate <=> D-Fructuronate  (cytosol)
   Genes: WP_067837920.1 or WP_067838255.1

39. Mannonate oxidoreductase, EC 1.1.1.57
   D-Mannonate + NAD+ <=> D-Fructuronate + H+ + NADH  (cytosol)

40. Glucuronate isomerase (D-galacturonate), EC 5.3.1.12
   D-Galacturonate <=> D-Tagaturonate  (cytosol)
   Genes: WP_067837920.1 or WP_067838255.1

41. Tagaturonate reductase, EC 1.1.1.58
   D-Altronate + NAD+ <=> H+ + NADH + D-Tagaturonate  (cytosol)
   Genes: WP_067838301.1

42. Hydroxypyruvate reductase (NADH), EC 1.1.1.81
   H+ + Hydroxypyruvate + NADH => (R)-Glycerate + NAD+  (cytosol)
   Genes: WP_067840424.1

43. Ketoinositol reductase
   Myo-Inositol + NADP+ <=> H+ + NADPH + 2-Inosose  (cytosol)
   Genes: WP_067841968.1

44. B-galactosidase, EC 3.2.1.23
   H2O + Lactose => D-Galactose + D-Glucose  (cytosol)
   Genes: WP_067841205.1 or WP_067841855.1 or WP_067841923.1 or WP_067842171.1 or WP_083512153.1

45. B-galactosidase, EC 3.2.1.23
   H2O + Lactose => D-Galactose + D-Glucose  (periplasm)
   Genes: WP_067842171.1

46. Maltodextrin glucosidase (maltoheptaose), EC 3.2.1.20
   H2O + Maltoheptaose => D-Glucose + Maltohexaose  (cytosol)
   Genes: WP_067842861.1 or WP_067843719.1

47. Maltodextrin glucosidase (maltohexaose), EC 3.2.1.20
   H2O + Maltohexaose => D-Glucose + Maltopentaose  (cytosol)
   Genes: WP_067842861.1 or WP_067843719.1

48. Maltodextrin glucosidase (maltopentaose), EC 3.2.1.74
   H2O + Maltopentaose => D-Glucose + Maltotetraose  (cytosol)
   Genes: WP_067842861.1 or WP_067843719.1

49. Maltodextrin glucosidase (maltotetraose)
   H2O + Maltotetraose => D-Glucose + Maltotriose  (cytosol)
   Genes: WP_067842861.1 or WP_067843719.1

50. Maltodextrin glucosidase (maltotriose), EC 3.2.1.20
   H2O + Maltotriose => D-Glucose + Maltose  (cytosol)
   Genes: WP_067842861.1 or WP_067843719.1

51. Maltodextrin phosphorylase (maltopentaose), EC 2.4.1.1
   Maltopentaose + Phosphate <=> D-Glucose 1-phosphate + Maltotetraose  (cytosol)

52. Maltodextrin phosphorylase (maltohexaose), EC 2.4.1.1
   Maltohexaose + Phosphate <=> D-Glucose 1-phosphate + Maltopentaose  (cytosol)

53. Maltodextrin phosphorylase (maltoheptaose), EC 2.4.1.1
   Maltoheptaose + Phosphate <=> D-Glucose 1-phosphate + Maltohexaose  (cytosol)

54. Methylmalonyl-CoA mutase, EC 5.4.99.2
   Succinyl-CoA => (R)-Methylmalonyl-CoA  (cytosol)
   Genes: WP_067836304.1

55. Methylmalonyl-CoA epimerase, EC 5.1.99.1
   (R)-Methylmalonyl-CoA <=> (S)-Methylmalonyl-CoA  (cytosol)
   Genes: WP_067840502.1

56. D-mannonate hydrolyase, EC 4.2.1.8
   D-Mannonate => 2-Dehydro-3-deoxy-D-gluconate + H2O  (cytosol)
   Genes: WP_067837929.1

57. Phosphofructokinase, EC 2.7.1.56
   ATP + D-Tagatose 6-phosphate => ADP + H+ + D-Tagatose 1,6-biphosphate  (cytosol)
   Genes: WP_067841977.1 or WP_067842935.1 or WP_067843464.1

58. Tagatose-bisphosphate aldolase, EC 4.1.2.40
   D-Tagatose 1,6-biphosphate <=> Dihydroxyacetone phosphate + Glyceraldehyde 3-phosphate  (cytosol)
   Genes: WP_083512151.1

59. Rhamnulose-1-phosphate aldolase, EC 4.1.2.19
   L-Rhamnulose 1-phosphate <=> Dihydroxyacetone phosphate + L-Lactaldehyde  (cytosol)
   Genes: WP_067840098.1

60. Lactaldehyde dehydrogenase, EC 1.2.1.22
   H2O + L-Lactaldehyde + NAD+ => 2 H+ + L-Lactate + NADH  (cytosol)

61. Phosphomannomutase, EC 5.4.2.8
   D-Mannose 1-phosphate <=> D-Mannose 6-phosphate  (cytosol)
   Genes: WP_067841917.1

62. Mannose 6-phosphate phosphatase
   H2O + D-Mannose 6-phosphate => D-Mannose + Phosphate  (cytosol)
   Genes: WP_067840906.1 or WP_067840914.1

63. Hexokinase (D-mannose:ATP), EC 2.7.1.7
   ATP + D-Mannose => ADP + H+ + D-Mannose 6-phosphate  (cytosol)

64. Pyruvate synthase
   2-Oxobutanoate + CoA + Ferredoxin (oxidized form 4:2) <=> CO2 + H+ + Propanoyl-CoA + Ferredoxin (reduced form 4:2)  (cytosol)

65. 4-methyl-2-oxopentaoate dehydrogenase (ferredoxin)
   4-Methyl-2-oxopentanoate + CoA + Ferredoxin (oxidized form 4:2) <=> CO2 + H+ + Isovaleryl-CoA + Ferredoxin (reduced form 4:2)  (cytosol)

66. 3-methyl-2-oxopentanoate dehydrogenase (ferredoxin)
   (S)-3-Methyl-2-oxopentanoate + CoA + Ferredoxin (oxidized form 4:2) <=> CO2 + H+ + 2-Methylbutanoyl-CoA + Ferredoxin (reduced form 4:2)  (cytosol)

67. Phosphate acetyltransferase, EC 2.3.1.8
   Phosphate + Propanoyl-CoA => CoA + Propanoyl phosphate  (cytosol)
   Genes: WP_067842340.1

68. Propionate kinase, EC 2.7.2.15
   ADP + Propanoyl phosphate <=> ATP + Propionate (n-C3:0)  (cytosol)
   Genes: WP_067842993.1

69. Acetate-CoA ligase (ADP-forming), EC 6.2.1.13
   ATP + CoA + Propionate (n-C3:0) => ADP + Phosphate + Propanoyl-CoA  (cytosol)

70. Phosphopentomutase, EC 5.4.2, 5.4.2.2, 5.4.2.7
   Alpha-D-Ribose 1-phosphate <=> Alpha-D-Ribose 5-phosphate  (cytosol)
   Genes: WP_067838205.1

71. Ribose 5-phosphate phosphatase
   H2O + Alpha-D-Ribose 5-phosphate => Phosphate + D-Ribose  (cytosol)
   Genes: WP_067840914.1

72. Ribokinase, EC 2.7.1.15
   ATP + D-Ribose => ADP + H+ + Alpha-D-Ribose 5-phosphate  (cytosol)

73. Phosphopentomutase 2 (deoxyribose), EC 5.4.2.7
   2-Deoxy-D-ribose 1-phosphate <=> 2-Deoxy-D-ribose 5-phosphate  (cytosol)
   Genes: WP_067838205.1

74. Deoxyribose-phosphate aldolase, EC 4.1.2.4
   2-Deoxy-D-ribose 5-phosphate => Acetaldehyde + Glyceraldehyde 3-phosphate  (cytosol)
   Genes: WP_067837999.1

75. L-rhamnose isomerase, EC 5.3.1.14
   L-Rhamnose <=> L-Rhamnulose  (cytosol)
   Genes: WP_067840102.1

76. Rhamnulokinase, EC 2.7.1.5
   ATP + L-Rhamnulose => ADP + H+ + L-Rhamnulose 1-phosphate  (cytosol)
   Genes: WP_067840104.1

77. Sucrose hydrolyzing enzyme, EC 3.2.1.48
   H2O + Sucrose => D-Fructose + D-Glucose  (cytosol)
   Genes: WP_067838395.1 or WP_083512087.1

78. Trehalose-6-phosphate hydrolase, EC 3.2.1.93
   H2O + Alpha,alpha'-Trehalose 6-phosphate => D-Glucose 6-phosphate + D-Glucose  (cytosol)
   Genes: WP_067839534.1 or WP_067843033.1

79. UDPglucose 4-epimerase, EC 5.1.3.2
   UDPglucose <=> UDPgalactose  (cytosol)
   Genes: WP_067842215.1 or WP_067843851.1 or WP_067843877.1

80. Xylose isomerase, EC 5.3.1.5
   D-Xylose <=> D-Xylulose  (cytosol)
   Genes: WP_067837917.1

81. Xylulokinase, EC 2.7.1.17
   ATP + D-Xylulose => ADP + H+ + D-Xylulose 5-phosphate  (cytosol)
   Genes: WP_067837914.1

82. L-xylulokinase, EC 2.7.1.53
   ATP + L-Xylulose => ADP + H+ + L-Xylulose 5-phosphate  (cytosol)

83. L-xylulose 5-phosphate 3-epimerase, EC 5.1.3.22
   L-Xylulose 5-phosphate => L-Ribulose 5-phosphate  (cytosol)
   Genes: WP_067839450.1